Purine catabolism in Peptostreptococcus stis DSM 17678
Subsystem of AGORA2 Peptostreptococcus stis DSM 17678, a genome-scale metabolic model of Peptostreptococcus stis DSM 17678, version 2.01. It holds 9 reactions and 7 genes.
Reactions are grouped by the subsystem they have in other AGORA2 strains.

1. Adenosine Deaminase (ADA), EC 3.5.4.4
   Adenosine + H2O + H+ → Inosine + Ammonium  (cytoplasm)
   Genes: g.2602.peg.781

2. Purine-Nucleoside Phosphorylase (Inosine) (PUNP5), EC 2.4.2.1, 2.4.2.15
   Inosine + phosphate ⇌ Hypoxanthine + alpha-D-Ribose 1-phosphate  (cytoplasm)
   Genes: g.2602.peg.270 or g.2602.peg.1434

3. Purine-Nucleoside Phosphorylase (Deoxyinosine) (PUNP6), EC 2.4.2.1, 2.4.2.4
   Deoxyinosine + phosphate ⇌ 2-Deoxy-D-ribose 1-phosphate + Hypoxanthine  (cytoplasm)
   Genes: g.2602.peg.1434 or g.2602.peg.270

4. Purine-Nucleoside Phosphorylase (Deoxyadenosine) (PUNP2), EC 2.4.2.1
   2-deoxyadenosine + phosphate ⇌ 2-Deoxy-D-ribose 1-phosphate + Adenine  (cytoplasm)
   Genes: g.2602.peg.270 or g.2602.peg.1434

5. Purine-Nucleoside Phosphorylase (Deoxyguanosine) (PUNP4), EC 2.4.2.1, 2.4.2.4
   Deoxyguanosine + phosphate ⇌ 2-Deoxy-D-ribose 1-phosphate + Guanine  (cytoplasm)
   Genes: g.2602.peg.1434 or g.2602.peg.270

6. Guanine Deaminase (GUAD), EC 3.5.4.3
   Guanine + H2O + H+ → Ammonium + Xanthine  (cytoplasm)
   Genes: g.2602.peg.781

7. xanthine phosphoribosyltransferase (XPPT), EC 2.4.2.22, 2.4.2.8
   5-Phospho-alpha-D-ribose 1-diphosphate + Xanthine → Diphosphate + Xanthosine 5-phosphate  (cytoplasm)
   Genes: 596315.3.688.peg

8. Xanthine phosphoribosyltransferase, reversible (XPPTr), EC 2.4.2.22, 2.4.2.8
   Diphosphate + Xanthosine 5-phosphate ⇌ 5-Phospho-alpha-D-ribose 1-diphosphate + Xanthine  (cytoplasm)
   Genes: g.2602.peg.1414 or g.2602.peg.1299 or g.2602.peg.1736

9. Purine-Nucleoside Phosphorylase (Guanosine) (PUNP3), EC 2.4.2.1, 2.4.2.15
   Guanosine + phosphate ⇌ Guanine + alpha-D-Ribose 1-phosphate  (cytoplasm)
   Genes: g.2602.peg.1434 or g.2602.peg.270

Genes: g.2602.peg.781, g.2602.peg.270, g.2602.peg.1434, 596315.3.688.peg, g.2602.peg.1414, g.2602.peg.1299, g.2602.peg.1736